Glycine, serine, alanine, and threonine metabolism in Acinetobacter brisouii CIP 110357
Subsystem of EMBL GEMs Acinetobacter brisouii CIP 110357, a genome-scale metabolic model of Acinetobacter brisouii CIP 110357. It holds 3 reactions and 2 genes.
The model file names no subsystems; reactions are grouped by the subsystem or pathway that their identifiers have in BiGG, VMH, KEGG or MetaCyc, so a group may be only a fragment of its pathway.

1. HSDx, EC 1.1.1.3
   L-Homoserine + NAD+ <-> L-Aspartate 4-semialdehyde + H+ + NADH  (cytosol)
   Genes: P255_RS11900 [WP_004902561_1]

2. L-allo-Threonine Aldolase, EC 4.1.2.5
   L-Allo-threonine -> Acetaldehyde + Glycine  (cytosol)
   Genes: glyA [WP_004903805_1]

3. Threonine aldolase, EC 4.1.2.5
   L-Threonine -> Acetaldehyde + Glycine  (cytosol)
   Genes: glyA [WP_004903805_1]